EMBL GEMs Kushneria marisflavi SW32: Nitrogen metabolism
Organism: Kushneria marisflavi SW32
12 reactions and 9 genes.
The model file names no subsystems; reactions are grouped by the subsystem or pathway that their identifiers have in BiGG, VMH, KEGG or MetaCyc, so a group may be only a fragment of its pathway.

- Agmatine + H2O → H+ + Ammonium + N-Carbamoylputrescine in the cytosol. Agmatine deaminase (EC 3.5.3.12), encoded by WP_086901631.1.
- 2 H+ + 2 H2O + N-Carbamoylputrescine → Bicarbonate + Ammonium + Putrescine in the cytosol. N-carbamoylputrescine amidohydrolase, encoded by WP_086899101.1.
- Cyanate + 3 H+ + Bicarbonate → 2 CO2 + Ammonium in the cytosol. Cyanate aminohydrolase (EC 4.2.1.104), encoded by WP_086899777.1.
- Allantoin + H2O → Allantoate + H+ in the cytosol. Allantoinase (EC 3.5.2.5), encoded by WP_086900095.1.
- CO2 + 5,10-Methylenetetrahydrofolate + NADH + Ammonium → Glycine + NAD+ + 5,6,7,8-Tetrahydrofolate in the cytosol. GLYCL 2 (EC 2.1.2.10), encoded by WP_086901602.1.
- CO2 + H2O ⇌ Carbonic acid in the cytosol. Carboxylic acid dissociation, encoded by WP_086900466.1.
- Menaquinol 8 [cytosol] + Nitrate [periplasm] → Menaquinone 8 [cytosol] + H2O [periplasm] + Nitrite [periplasm]. Nitrate reductase (Menaquinol-8) (periplasm) (EC 1.7.99.4), no gene assigned.
- NADH + 2 Nitric oxide + 2 O2 → H+ + NAD+ + 2 Nitrate in the cytosol. Nitric oxide dioxygenase (EC 1.14.12.17), encoded by WP_086900396.1.
- 2 H+ + Nitrate + 2 Reduced ferredoxin → H2O + Nitrite + 2 Oxidized ferredoxin in the cytosol. Ferredoxin-nitrate reductase (EC 1.7.7.2), encoded by WP_086900075.1.
- NADPH + 2 Nitric oxide + 2 O2 → H+ + NADP+ + 2 Nitrate in the cytosol. Nitric oxide dioxygenase (EC 1.14.12.17), encoded by WP_086900396.1.
- H2O + O2 + Tyramine → 4-Hydroxyphenylacetaldehyde + Hydrogen peroxide + Ammonium in the periplasm. Tyramine:oxygen oxidoreductase(deaminating)(flavin-containing) (periplasm) (EC 1.4.99.4), no gene assigned.
- 2 H+ + H2O + (-)-Ureidoglycolate → CO2 + Glyoxylate + 2 Ammonium in the cytosol. Ureidoglycolate hydrolase (EC 3.5.3.19), encoded by WP_086900100.1.